# RNA processing > ribonuclease activities

Organism: Zoysia japonica ssp. nagirizaki
Source: MapMan bin assignment (PLAZA 5.0)

RNA processing > ribonuclease activities > endoribonuclease (RNase Z) (5):
Zjn_sc00008.1.g09700.1.sm.mkhc Zjn_sc00018.1.g02210.1.sm.mkhc Zjn_sc00026.1.g00330.1.sm.mkhc Zjn_sc00043.1.g04750.1.sm.mkhc Zjn_sc00086.1.g01100.1.sm.mk

RNA processing > ribonuclease activities > protein-only ribonuclease (RNase P) (3):
Zjn_sc00023.1.g07370.1.sm.mkhc, Zjn_sc00034.1.g00360.1.am.mk, Zjn_sc00047.1.g01040.1.sm.mk

RNA processing > ribonuclease activities > RNA-dependent RNase P complex (14):
Zjn_sc00001.1.g02670.1.sm.mkhc, Zjn_sc00013.1.g03640.1.sm.mkhc, Zjn_sc00014.1.g03310.1.sm.mkhc, Zjn_sc00024.1.g00230.1.sm.mkhc, Zjn_sc00025.1.g04780.1.sm.mkhc, Zjn_sc00031.1.g01910.1.am.mkhc, Zjn_sc00044.1.g03100.1.sm.mkhc, Zjn_sc00050.1.g00300.1.sm.mkhc, Zjn_sc00058.1.g02780.1.sm.mkhc, Zjn_sc00094.1.g01190.1.sm.mkhc, Zjn_sc00122.1.g00090.1.am.mkhc, Zjn_sc00159.1.g00010.1.sm.mkhc, Zjn_sc00171.1.g00250.1.sm.mkhc, Zjn_sc00205.1.g00360.1.sm.mkhc

Identifier: 16.6
Parent bin: RNA processing
Child terms with annotated genes: RNA processing > ribonuclease activities > endoribonuclease (RNase Z) (5); RNA processing > ribonuclease activities > protein-only ribonuclease (RNase P) (3); RNA processing > ribonuclease activities > RNA-dependent RNase P complex (14)
